# Peinf101Scf00606g04020 targets

Organism: Petunia inflata
Source: PlantRegMap
Method: promoter scan with the factor's binding motif, no further support

Genes with the motif in their promoter (905):
Peinf101Scf03539g00035, Peinf101Scf00471g11024, Peinf101Scf01590g05018, Peinf101Scf00166g15007, Peinf101Scf00896g05008, Peinf101Scf03679g05064, Peinf101Scf05095g02014, Peinf101Scf00175g06016, Peinf101Scf00140g08006, Peinf101Scf01632g07011, Peinf101Scf00393g04002, Peinf101Scf05499g00010, Peinf101Scf01470g00014, Peinf101Scf02382g07040, Peinf101Scf00614g03016, Peinf101Scf00304g02004, Peinf101Scf01482g01026, Peinf101Scf00330g10035, Peinf101Scf00236g20012, Peinf101Scf01262g08014, Peinf101Scf00244g07022, Peinf101Scf01329g00018, Peinf101Scf05251g00015, Peinf101Scf01035g06017, Peinf101Scf01142g05048,
Peinf101Scf00487g09023, Peinf101Scf00244g19029, Peinf101Scf00977g00010, Peinf101Scf01985g02004, Peinf101Scf00073g06021, Peinf101Scf02197g00006, Peinf101Scf00612g00004, Peinf101Scf01110g03014, Peinf101Scf05489g00005, Peinf101Scf01741g05005, Peinf101Scf00019g24013, Peinf101Scf02661g00023, Peinf101Scf01468g03040, Peinf101Scf00679g00017, Peinf101Scf00642g01008, Peinf101Scf00107g08022, Peinf101Scf00150g07009, Peinf101Scf00278g01020, Peinf101Scf01191g01021, Peinf101Ctg13664783g00001, Peinf101Scf00170g04016, Peinf101Scf00439g07009, Peinf101Scf00232g07019, Peinf101Scf00267g09006, Peinf101Scf00357g05022,
Peinf101Scf00042g04016, Peinf101Scf00428g00016, Peinf101Scf00607g00012, Peinf101Scf00038g11017, Peinf101Scf01030g06010, Peinf101Scf00471g11020, Peinf101Scf01633g11042, Peinf101Scf00111g00007, Peinf101Scf01822g03016, Peinf101Scf00337g02006, Peinf101Scf00525g01001, Peinf101Scf00265g03025, Peinf101Scf00415g15021, Peinf101Scf03315g01016, Peinf101Scf02612g01020, Peinf101Scf00793g03019, Peinf101Scf05968g00004, Peinf101Scf00041g09004, Peinf101Scf00889g18021, Peinf101Scf00575g05027, Peinf101Scf00847g01006, Peinf101Scf00077g04015, Peinf101Scf00001g21029, Peinf101Scf00653g02004, Peinf101Scf00782g17020,
Peinf101Scf01556g00029, Peinf101Scf00665g12001, Peinf101Scf01118g04011, Peinf101Scf01262g09013, Peinf101Scf00584g00011, Peinf101Scf00590g31001, Peinf101Scf05229g00033, Peinf101Scf00888g01022, Peinf101Scf00342g02014, Peinf101Scf00692g02009, Peinf101Scf00102g57001, Peinf101Scf00968g03014, Peinf101Scf00150g09005, Peinf101Scf00594g16002, Peinf101Scf02382g05059, Peinf101Scf02707g00022, Peinf101Scf00753g15009, Peinf101Scf00545g03020, Peinf101Scf00782g12022, Peinf101Scf00347g11005, Peinf101Scf00782g17029, Peinf101Scf00633g07043, Peinf101Scf01317g09016, Peinf101Scf00091g27011, Peinf101Scf00198g04018,
Peinf101Scf00191g47032, Peinf101Scf01294g07080, Peinf101Scf02496g00005, Peinf101Scf03005g07026, Peinf101Scf00457g28014, Peinf101Scf00737g12018, Peinf101Scf01436g07025, Peinf101Scf00330g10024, Peinf101Scf00284g02021, Peinf101Scf00641g00011, Peinf101Scf00408g08018, Peinf101Scf01482g02029, Peinf101Scf00096g00018, Peinf101Scf01556g11064, Peinf101Scf00152g02017, Peinf101Scf00652g11016, Peinf101Scf00199g06001, Peinf101Scf01168g03024, Peinf101Scf00239g15012, Peinf101Scf00055g06012, Peinf101Scf02550g00013, Peinf101Scf00264g06028, Peinf101Scf00650g20043, Peinf101Scf00439g09023, Peinf101Scf00339g03022,
Peinf101Scf00565g10014, Peinf101Scf00614g01013, Peinf101Scf00437g10020, Peinf101Scf00590g21022, Peinf101Scf02086g00011, Peinf101Scf03422g00026, Peinf101Scf01063g11026, Peinf101Scf00928g04003, Peinf101Scf01957g00010, Peinf101Scf00655g11002, Peinf101Scf03171g04037, Peinf101Scf01452g00005, Peinf101Scf00478g10014, Peinf101Scf00211g03005, Peinf101Scf00792g03012, Peinf101Scf00395g06073, Peinf101Scf00239g15010, Peinf101Scf00427g04019, Peinf101Scf04355g00013, Peinf101Scf03469g00012, Peinf101Scf01466g00015, Peinf101Scf12268g00001, Peinf101Scf07448g00010, Peinf101Scf00887g03015, Peinf101Scf00373g19015,
Peinf101Scf02138g03032, Peinf101Scf01115g01007, Peinf101Scf00773g00017, Peinf101Scf00782g03042, Peinf101Scf05569g00024, Peinf101Scf00146g07024, Peinf101Scf00003g01012, Peinf101Scf00208g02020, Peinf101Scf00212g00016, Peinf101Scf00371g04029, Peinf101Scf00471g02004, Peinf101Scf00229g17010, Peinf101Scf00370g04005, Peinf101Scf00506g11022, Peinf101Scf02382g03040, Peinf101Scf03683g01022, Peinf101Scf00647g09010, Peinf101Scf00578g02018, Peinf101Scf03456g00016, Peinf101Scf02148g01012, Peinf101Scf00728g05039, Peinf101Scf01225g01056, Peinf101Scf00665g16025, Peinf101Scf02582g00027, Peinf101Scf00500g03003,
Peinf101Scf00055g05018, Peinf101Scf00395g04019, Peinf101Scf00170g05008, Peinf101Scf00588g00017, Peinf101Scf00172g08024, Peinf101Scf05956g00004, Peinf101Scf00590g13006, Peinf101Scf00793g04023, Peinf101Scf00185t05001, Peinf101Scf01192g06009, Peinf101Scf00264g03003, Peinf101Scf01475g00015, Peinf101Scf11273g00024, Peinf101Scf00962g19023, Peinf101Scf01520t00001, Peinf101Scf02089g02033, Peinf101Scf03933g00006, Peinf101Scf00982g01004, Peinf101Scf01556g08043, Peinf101Scf00066g01001, Peinf101Scf03679g05043, Peinf101Scf02312g04061, Peinf101Scf00516g07002, Peinf101Scf00519g05014, Peinf101Scf01889g01053,
Peinf101Scf01568g05011, Peinf101Scf01844g05027, Peinf101Scf01775g10050, Peinf101Scf00441g08013, Peinf101Scf00766g05015, Peinf101Scf00753g14011, Peinf101Scf00303g14010, Peinf101Scf00889g03035, Peinf101Scf01642g01022, Peinf101Scf01862g04007, Peinf101Scf00400g06013, Peinf101Scf00792g03013, Peinf101Scf00094g05016, Peinf101Scf01178g04008, Peinf101Scf00981g01037, Peinf101Scf00386g05006, Peinf101Scf01295g00017, Peinf101Scf02259g00015, Peinf101Scf00791g09026, Peinf101Scf01452g11034, Peinf101Scf00457g24006, Peinf101Scf05577g00048, Peinf101Scf00027g00003, Peinf101Scf01416g04004, Peinf101Scf00461g06001,
Peinf101Scf00359g05021, Peinf101Scf02715g00034, Peinf101Scf00086g00001, Peinf101Scf00070g14020, Peinf101Scf01192g09055, Peinf101Scf00039g13005, Peinf101Scf01579g02004, Peinf101Scf00146g04055, Peinf101Scf00318g13012, Peinf101Scf01786g00009, Peinf101Scf00705g01009, Peinf101Scf00445g10023, Peinf101Scf01218g01016, Peinf101Scf02008g03001, Peinf101Scf00468g00014, Peinf101Scf01192g02059, Peinf101Scf01786g08008, Peinf101Scf00909g02001, Peinf101Scf01903g00005, Peinf101Scf00362g09016, Peinf101Scf00001g23004, Peinf101Scf02382g09061, Peinf101Scf02382g08003, Peinf101Scf00152g12002, Peinf101Scf00284g03028,
Peinf101Ctg13820851g00009, Peinf101Scf12583g00006, Peinf101Scf00382g17001, Peinf101Scf09847g00001, Peinf101Scf01775g06031, Peinf101Scf01179g01010, Peinf101Scf01278g09051, Peinf101Scf01563g01003, Peinf101Scf02361g01020, Peinf101Scf03683g01005, Peinf101Scf00244g01020, Peinf101Scf01326g04019, Peinf101Scf15340g00005, Peinf101Ctg13209160g00001, Peinf101Scf00688g11019, Peinf101Scf01844g00011, Peinf101Scf01271g02033, Peinf101Scf00728g04010, Peinf101Scf01192g06034, Peinf101Scf00330g04004, Peinf101Scf00381g20016, Peinf101Scf01556g01038, Peinf101Scf02272g00034, Peinf101Scf01353g02047, Peinf101Scf01164g09007,
Peinf101Scf00575g03003, Peinf101Scf02876g00023, Peinf101Scf00876g12005, Peinf101Scf00169g17016, Peinf101Scf01077g17031, Peinf101Scf00650g20040, Peinf101Scf02217g00002, Peinf101Scf00013g06017, Peinf101Scf01318g11012, Peinf101Scf00606g04024, Peinf101Scf00037g03007, Peinf101Scf01436g04007, Peinf101Scf00249g10017, Peinf101Scf08146g00015, Peinf101Scf00906g05001, Peinf101Scf02573g02023, Peinf101Scf02312t03001, Peinf101Scf10936g00002, Peinf101Scf00962g07044, Peinf101Scf00978g00008, Peinf101Scf00969g04016, Peinf101Scf02251g01012, Peinf101Scf04235g00028, Peinf101Scf00146g15061, Peinf101Scf00811g00047,
Peinf101Scf00342g12010, Peinf101Scf00578g05031, Peinf101Scf01969g00018, Peinf101Scf04969g00008, Peinf101Scf00022g01018, Peinf101Scf00634g10019, Peinf101Scf00778g03003, Peinf101Scf09523g00004, Peinf101Scf01533g05065, Peinf101Scf01022g12012, Peinf101Scf00475g05007, Peinf101Scf00137g02010, Peinf101Scf00007g05013, Peinf101Scf00571g25008, Peinf101Scf00889g12027, Peinf101Scf02770g01014, Peinf101Scf00251g19015, Peinf101Scf01380g03024, Peinf101Scf01889g10040, Peinf101Scf00301g01013, Peinf101Scf00713g05034, Peinf101Scf00050g00006, Peinf101Scf05410g01037, Peinf101Scf01482g15007, Peinf101Scf00596g01004,
Peinf101Scf00229g02029, Peinf101Scf00364g10025, Peinf101Scf04006t00001, Peinf101Scf00999g03043, Peinf101Scf00145g14009, Peinf101Scf00480g11015, Peinf101Ctg12852757g00001, Peinf101Scf00256g00014, Peinf101Scf03679g05014, Peinf101Scf00487g02002, Peinf101Scf01192g06043, Peinf101Scf00650g26027, Peinf101Scf00001g26004, Peinf101Scf09809g00002, Peinf101Scf00652g06014, Peinf101Scf00594g14032, Peinf101Scf01853g05008, Peinf101Scf03526g04041, Peinf101Scf00238g01016, Peinf101Ctg13550806g00001, Peinf101Scf00665g19029, Peinf101Scf00468g09010, Peinf101Scf01142g09050, Peinf101Scf00276g10010, Peinf101Scf00743g08004,
Peinf101Scf00782g16029, Peinf101Scf00280g00003, Peinf101Scf00338g05005, Peinf101Scf01077g13005, Peinf101Scf01556g03034, Peinf101Scf01632g03026, Peinf101Scf00911g09010, Peinf101Scf00418g11032, Peinf101Scf00146g15057, Peinf101Scf00305g04012, Peinf101Scf01163g03022, Peinf101Scf00174g08003, Peinf101Scf00076g04016, Peinf101Scf01556g03032, Peinf101Scf00486g02011, Peinf101Scf00325g00004, Peinf101Scf00051g05028, Peinf101Ctg13419992g00002, Peinf101Scf02135g00004, Peinf101Scf04120g00007, Peinf101Scf00078g01013, Peinf101Ctg13741687g00001, Peinf101Scf00587g00010, Peinf101Scf00330g07017, Peinf101Scf03230g00020,
Peinf101Scf00258g12011, Peinf101Scf11273g00048, Peinf101Scf07165g00013, Peinf101Scf01820g01005, Peinf101Scf09607g00003, Peinf101Scf02160g05054, Peinf101Scf00304g19002, Peinf101Scf03097g00014, Peinf101Scf02627g00008, Peinf101Scf04890g00019, Peinf101Scf01776g01011, Peinf101Scf01214g04052, Peinf101Scf02008g02036, Peinf101Scf00762g09019, Peinf101Scf01436g11003, Peinf101Scf01889g07049, Peinf101Scf00347g12002, Peinf101Scf02160g05050, Peinf101Scf01848g00026, Peinf101Scf02728g00032, Peinf101Scf00655g11011, Peinf101Scf00871g07013, Peinf101Scf20185g00002, Peinf101Scf00364g01006, Peinf101Scf00013t00001,
Peinf101Scf00954g03003, Peinf101Scf03074g00065, Peinf101Scf01353g02037, Peinf101Scf01261g00003, Peinf101Scf02048g00003, Peinf101Scf01077g13024, Peinf101Scf00061g07049, Peinf101Scf01234g10055, Peinf101Scf01199g04009, Peinf101Scf02712g00012, Peinf101Scf00668g03016, Peinf101Scf02063g00011, Peinf101Scf04356g00004, Peinf101Scf03029g01022, Peinf101Scf00232g09033, Peinf101Scf01016g06009, Peinf101Scf00992g01015, Peinf101Scf00013g03011, Peinf101Scf01057g03037, Peinf101Scf04017g01077, Peinf101Scf00386g07016, Peinf101Scf01205g03029, Peinf101Scf00364g02001, Peinf101Scf04103g00075, Peinf101Scf02582g00023,
Peinf101Scf00645g04003, Peinf101Scf02382g03027, Peinf101Scf00590g33014, Peinf101Scf01170g00004, Peinf101Scf00254g05019, Peinf101Scf00650g15004, Peinf101Scf00791g01019, Peinf101Scf00044g23003, Peinf101Scf01171g00010, Peinf101Scf01556g07016, Peinf101Scf01201g01016, Peinf101Scf00060g01011, Peinf101Scf00152g05001, Peinf101Scf01142g10009, Peinf101Scf02395g01018, Peinf101Scf01436g02012, Peinf101Scf01097g05019, Peinf101Scf00569g09013, Peinf101Scf01271g10035, Peinf101Scf01051t07001, Peinf101Scf01119g09018, Peinf101Scf00176g00016, Peinf101Scf03037g00002, Peinf101Scf04025g00033, Peinf101Scf00553g00021,
Peinf101Scf16896g00002, Peinf101Scf03235g00001, Peinf101Scf01452g17015, Peinf101Scf00936g01012, Peinf101Scf03570g00012, Peinf101Scf06611g00010, Peinf101Scf00676g00019, Peinf101Scf01186g07035, Peinf101Scf02571g03017, Peinf101Scf00879g12010, Peinf101Scf04736t01001, Peinf101Scf00400g05013, Peinf101Scf01889g03046, Peinf101Scf01350g00007, Peinf101Scf00132g10009, Peinf101Scf00450g02015, Peinf101Scf00645t03001, Peinf101Scf00500g05005, Peinf101Scf02621t01001, Peinf101Scf00824g00009, Peinf101Scf01466g01006, Peinf101Scf01775g02013, Peinf101Scf01556g05054, Peinf101Scf01292g03027, Peinf101Scf00403g05018,
Peinf101Scf02920g01027, Peinf101Scf01848g00023, Peinf101Scf01633g04033, Peinf101Scf00659g00011, Peinf101Scf00670t09001, Peinf101Scf02470g00016, Peinf101Scf00408g16010, Peinf101Scf03679g00020, Peinf101Scf01556g05053, Peinf101Scf00823g06007, Peinf101Scf11273g00002, Peinf101Scf00791g13046, Peinf101Scf01941t00001, Peinf101Scf00635g04024, Peinf101Scf00262g06045, Peinf101Scf00039g13004, Peinf101Scf01776g01002, Peinf101Scf00655g00020, Peinf101Scf02710g00015, Peinf101Scf01117g04024, Peinf101Scf00650g29071, Peinf101Scf02312g01036, Peinf101Scf00567t06002, Peinf101Scf01005g01011, Peinf101Scf02008g03008,
Peinf101Scf00120g15004, Peinf101Scf01730g00027, Peinf101Scf01285g02013, Peinf101Scf00562g10015, Peinf101Scf00001g22029, Peinf101Scf00906g10018, Peinf101Scf00736g04017, Peinf101Scf01292g05007, Peinf101Scf01689g00011, Peinf101Scf00175g12010, Peinf101Scf01436g10019, Peinf101Scf01262g06018, Peinf101Scf04250g00009, Peinf101Scf02339g01033, Peinf101Scf00073g12018, Peinf101Scf00908g00001, Peinf101Scf00331g00003, Peinf101Scf00809g05021, Peinf101Scf01154g03030, Peinf101Scf00594g05014, Peinf101Scf00821g00012, Peinf101Scf00889g02039, Peinf101Scf01380g08048, Peinf101Scf00413g10002, Peinf101Scf04545g00009,
Peinf101Scf04769g00002, Peinf101Scf00384g07037, Peinf101Scf00146g16016, Peinf101Scf00930g00003, Peinf101Scf00300g11006, Peinf101Scf00590g36005, Peinf101Scf00231g14005, Peinf101Scf00258g16017, Peinf101Scf00091g21009, Peinf101Scf02687g00034, Peinf101Scf02107g00020, Peinf101Scf00962g16024, Peinf101Scf01733g00012, Peinf101Scf01964g01039, Peinf101Scf00056g19004, Peinf101Scf00442t06001, Peinf101Scf00840g02006, Peinf101Scf00434g10026, Peinf101Scf00276g05013, Peinf101Scf01786g05025, Peinf101Scf01767g01047, Peinf101Scf04399g00027, Peinf101Scf00476g05019, Peinf101Scf01180g03006, Peinf101Scf02677g00016,
Peinf101Scf01061g04014, Peinf101Scf00197g24013, Peinf101Scf00962g01036, Peinf101Scf00652g00017, Peinf101Scf00249t10002, Peinf101Scf00686g02003, Peinf101Scf00094g04010, Peinf101Scf00049g00020, Peinf101Scf01521g00013, Peinf101Scf00743g01009, Peinf101Scf01166g07003, Peinf101Scf02918g01043, Peinf101Scf00665g25054, Peinf101Scf03171g04018, Peinf101Scf00932g01013, Peinf101Scf01416g05005, Peinf101Scf02522g00029, Peinf101Scf00487g16023, Peinf101Scf00663g00001, Peinf101Scf00076g09009, Peinf101Scf00721g04021, Peinf101Scf00968g09010, Peinf101Scf01099g07008, Peinf101Scf05638g00010, Peinf101Scf02040g00018,
Peinf101Scf00061g07059, Peinf101Scf00554g03013, Peinf101Scf03896g00005, Peinf101Scf00026g02007, Peinf101Scf05146g00009, Peinf101Scf00359g02012, Peinf101Scf01265g00014, Peinf101Scf00001g02027, Peinf101Scf01226g00006, Peinf101Scf05074g00001, Peinf101Scf02918g01029, Peinf101Scf02339g03009, Peinf101Scf00932g01003, Peinf101Scf00614g10018, Peinf101Scf00889g16028, Peinf101Scf01468g03038, Peinf101Scf00423g15008, Peinf101Scf04890g00008, Peinf101Scf02382g01006, Peinf101Scf00947g07009, Peinf101Scf00782g10041, Peinf101Scf00835g05011, Peinf101Scf00445g12021, Peinf101Scf00635g03006, Peinf101Scf00001g17025,
Peinf101Scf00694g01014, Peinf101Scf00974g02015, Peinf101Scf00177g03016, Peinf101Scf01234g09044, Peinf101Scf00237g00015, Peinf101Scf02756g00010, Peinf101Scf00650g13021, Peinf101Scf00295g06014, Peinf101Scf00056g18034, Peinf101Scf00482g07025, Peinf101Scf02089g02026, Peinf101Scf01502g04018, Peinf101Scf00590g01016, Peinf101Scf05621g00005, Peinf101Scf00734g04014, Peinf101Scf01751g01014, Peinf101Scf01063g08004, Peinf101Scf01709g01017, Peinf101Ctg13793831g00005, Peinf101Scf01521g01004, Peinf101Scf00809g05033, Peinf101Scf01786t05001, Peinf101Scf00823g05003, Peinf101Scf00765g07027, Peinf101Scf03171g03016,
Peinf101Scf00102g16023, Peinf101Scf00914g07042, Peinf101Scf00835g11039, Peinf101Scf01234g09046, Peinf101Scf00359g01036, Peinf101Scf01093g07008, Peinf101Scf00019g02023, Peinf101Scf00373g26010, Peinf101Scf01198g00028, Peinf101Scf00567g02042, Peinf101Scf00796g01028, Peinf101Scf05229g00005, Peinf101Scf00567g04005, Peinf101Scf01234g00010, Peinf101Scf00719g01001, Peinf101Scf00914g07060, Peinf101Scf00789g04023, Peinf101Scf00205g07016, Peinf101Scf00791g08033, Peinf101Scf00816g06001, Peinf101Scf00408g07003, Peinf101Scf01857g01001, Peinf101Scf00318g14007, Peinf101Scf02279g01032, Peinf101Scf00458g02011,
Peinf101Scf05146g00004, Peinf101Scf02382g01004, Peinf101Scf00686g02036, Peinf101Scf02339g02027, Peinf101Scf06086g00019, Peinf101Scf02768g00025, Peinf101Scf01063g03009, Peinf101Scf00792g06027, Peinf101Scf01389g01011, Peinf101Scf01356g00033, Peinf101Scf00470g03011, Peinf101Scf00947g07012, Peinf101Scf10366g00004, Peinf101Scf00265g05024, Peinf101Scf00946g04003, Peinf101Scf00197g12030, Peinf101Scf00197g20006, Peinf101Scf00774g07010, Peinf101Scf01458g00035, Peinf101Scf01775g10041, Peinf101Scf01850g00016, Peinf101Scf00146g17039, Peinf101Scf00832g04016, Peinf101Scf02030g08002, Peinf101Scf01117g02011,
Peinf101Scf00438g01001, Peinf101Ctg13109472g00002, Peinf101Scf00914g05028, Peinf101Scf00403g05021, Peinf101Scf00357g02021, Peinf101Scf00664g14032, Peinf101Scf05096g00020, Peinf101Scf00797g09009, Peinf101Scf00013g01001, Peinf101Scf00330g00011, Peinf101Scf00567g01030, Peinf101Scf00506g12023, Peinf101Scf00546g03015, Peinf101Scf00144g01013, Peinf101Scf00386g03008, Peinf101Scf01632g01018, Peinf101Scf00068g03012, Peinf101Scf02877g00033, Peinf101Scf02502g02031, Peinf101Scf01389g02003, Peinf101Scf00500g08029, Peinf101Scf02695g02046, Peinf101Scf00159g10012, Peinf101Scf17633g00004, Peinf101Scf03538g01019,
Peinf101Scf01142g06038, Peinf101Scf02312g01041, Peinf101Scf00193g08011, Peinf101Scf00301g05022, Peinf101Scf01353g02016, Peinf101Scf01278g09052, Peinf101Scf00928g13003, Peinf101Scf00408g01031, Peinf101Scf01317g09015, Peinf101Scf00405g09007, Peinf101Scf00281g01013, Peinf101Scf01317g08004, Peinf101Scf03430g00008, Peinf101Scf00789g03002, Peinf101Scf02885g00002, Peinf101Scf00458g00006, Peinf101Scf00762g01009, Peinf101Scf00049g06004, Peinf101Scf00231g01023, Peinf101Scf01416g04014, Peinf101Scf00680g07024, Peinf101Scf00403g05017, Peinf101Scf02138g03034, Peinf101Scf00120g10005, Peinf101Scf00244g13026,
Peinf101Scf01633g11008, Peinf101Scf00783g00012, Peinf101Scf00337g03023, Peinf101Scf00179g00011, Peinf101Scf03844g00008, Peinf101Scf03921g00011, Peinf101Scf07326g00003, Peinf101Scf00121g11016, Peinf101Scf03187g02032, Peinf101Scf00920g02005, Peinf101Scf01775g07011, Peinf101Scf07858g00004, Peinf101Scf00442g02020, Peinf101Scf00044g05013, Peinf101Scf00601g07009, Peinf101Scf00044g16002, Peinf101Scf14024g00006, Peinf101Scf00746g02015, Peinf101Scf01182g02020, Peinf101Scf03448g00004, Peinf101Scf00782g11007, Peinf101Scf00472g01012, Peinf101Scf01168g03023, Peinf101Scf01247g00004, Peinf101Scf00116g11051,
Peinf101Scf00345g06009, Peinf101Scf00618g07028, Peinf101Scf01329g12004, Peinf101Scf00482g08026, Peinf101Scf00125g02025, Peinf101Scf00614g00014, Peinf101Scf00500g08025, Peinf101Scf01768g00035, Peinf101Scf00146g09007, Peinf101Scf01142g10053, Peinf101Scf02142g00019, Peinf101Scf01793g01003, Peinf101Scf01482g11046, Peinf101Scf08696g00011, Peinf101Scf00665g23014, Peinf101Scf00957g00021, Peinf101Scf10469g00003, Peinf101Ctg13768748g00002, Peinf101Scf00580g04017, Peinf101Scf00506g10029, Peinf101Scf04103g00001, Peinf101Scf08306g00022, Peinf101Scf00549g06021, Peinf101Scf00007g05014, Peinf101Scf00615g00013,
Peinf101Scf02382g06036, Peinf101Scf05015g00022, Peinf101Scf02682g00032, Peinf101Scf00493g00041, Peinf101Scf00680g00013, Peinf101Scf02516g00002, Peinf101Scf00567t06001, Peinf101Scf00665g09005, Peinf101Scf00381g09023, Peinf101Scf01329g00019, Peinf101Scf00061g00016, Peinf101Scf01322g00004, Peinf101Scf00889g04005, Peinf101Scf00641g01028, Peinf101Scf01844g09035, Peinf101Scf00195g11001, Peinf101Scf03917g00011, Peinf101Scf00339g05006, Peinf101Scf01961g00032, Peinf101Scf01057g04016, Peinf101Scf01401g00008, Peinf101Scf03555g01009, Peinf101Scf00091g01021, Peinf101Scf00236g19002, Peinf101Scf01648g00020,
Peinf101Scf01202g00006, Peinf101Scf05561g00003, Peinf101Scf00078g05021, Peinf101Scf03731g00033, Peinf101Scf00872g01013, Peinf101Scf00743g02030, Peinf101Scf00122g03027, Peinf101Scf00044g11012, Peinf101Scf00854g00002, Peinf101Scf00567g00016, Peinf101Scf01442g00016, Peinf101Scf00967g03012, Peinf101Scf00146g15068, Peinf101Scf02599g00010, Peinf101Scf00032g12021, Peinf101Scf00150g10004, Peinf101Scf02877g01010, Peinf101Scf00149g05039, Peinf101Scf00734g12031, Peinf101Scf00753g15018, Peinf101Scf00992g01003, Peinf101Scf00191g44010, Peinf101Ctg13470270g00001, Peinf101Ctg13824208g00014, Peinf101Scf00221g14018,
Peinf101Scf05398g00008, Peinf101Scf00575g02016, Peinf101Scf01427g00010, Peinf101Scf02599g00006, Peinf101Scf00939g02015, Peinf101Scf01175g07020, Peinf101Scf00251g17018, Peinf101Scf00782g01035, Peinf101Scf02872g01031, Peinf101Scf01452g02022, Peinf101Scf01294g07095, Peinf101Scf01294g05042, Peinf101Scf01636g00008, Peinf101Scf00434g10004, Peinf101Scf03734g00005, Peinf101Scf00868g00010, Peinf101Scf00726g02010, Peinf101Scf01271g04030, Peinf101Scf00902g00020, Peinf101Scf00239g04023, Peinf101Scf01579g00007, Peinf101Scf02288g05013, Peinf101Scf01034g00020, Peinf101Scf01832g00006, Peinf101Scf11384t00001,
Peinf101Scf01499g00003, Peinf101Scf00324g08011, Peinf101Scf00359g04014, Peinf101Scf01037g05002, Peinf101Scf00650g10052, Peinf101Scf00738g02025, Peinf101Scf00230g02028, Peinf101Scf02861g00015, Peinf101Scf01482g15039, Peinf101Scf00170g06023, Peinf101Scf01458g00031, Peinf101Scf01537g00021, Peinf101Scf01794g06019, Peinf101Scf00197g15006, Peinf101Scf00665g19001, Peinf101Scf00170g05014, Peinf101Scf00371g03010, Peinf101Scf01539g02007, Peinf101Scf00475g09013, Peinf101Scf01393g06002, Peinf101Scf00820g01030, Peinf101Scf00594g00001, Peinf101Scf01189g04042, Peinf101Scf00269g01010, Peinf101Scf01590g05017,
Peinf101Scf00961g06017, Peinf101Scf00039g01006, Peinf101Scf00792g05034, Peinf101Scf01468g00016, Peinf101Scf03752g00007, Peinf101Scf11273g00021, Peinf101Scf03120g00016, Peinf101Scf00686g00021, Peinf101Scf02318g09030, Peinf101Scf00782g02056, Peinf101Scf00028g01013, Peinf101Scf00131g06006, Peinf101Scf00181g04009, Peinf101Ctg11955250g00001, Peinf101Scf00174g02012, Peinf101Scf00323g00015, Peinf101Scf00486g03031, Peinf101Scf02073g02031, Peinf101Scf00160g17008, Peinf101Scf01142g08030, Peinf101Scf05608g00011, Peinf101Scf00044g02014, Peinf101Scf01740g06016, Peinf101Scf00736g11022, Peinf101Scf00060g13017,
Peinf101Scf02980g00010, Peinf101Scf01858g02034, Peinf101Scf05020g00014, Peinf101Scf05095g00023, Peinf101Scf01043g00019
